One subsystem of AGORA2 Paeniclostridium sordellii SSCC33589, a genome-scale metabolic model of Paeniclostridium sordellii SSCC33589, version 2.01: 9 reactions and 7 genes.
Reactions are grouped by the subsystem they have in other AGORA2 strains.

1. acyl-carrier protein synthase, EC 2.7.8.7
   apoprotein + Coenzyme A -> acyl carrier protein + proton + adenosine 3,5-bismonophosphate(4-)  (cytoplasm)
   Genes: Paeniclostridium_sordellii_SSCC33589__.RAST.CDS.3424

2. 3-methyl-2-oxobutanoate hydroxymethyltransferase, EC 2.1.2.11
   3-methyl-2-oxobutanoate + Water + 5,10-Methylenetetrahydrofolate -> 2-Dehydropantoate + 5,6,7,8-Tetrahydrofolate  (cytoplasm)
   Genes: Paeniclostridium_sordellii_SSCC33589__.RAST.CDS.522

3. pantothenate synthase, EC 6.3.2.1
   beta-alanine + ATP + (R)-Pantoate -> AMP + proton + (R)-Pantothenate + Diphosphate  (cytoplasm)
   Genes: Paeniclostridium_sordellii_SSCC33589__.RAST.CDS.521

4. Pantothenate Kinase, EC 2.7.1.33
   ATP + (R)-Pantothenate -> D-4-Phosphopantothenate + ADP + proton  (cytoplasm)
   Genes: Paeniclostridium_sordellii_SSCC33589__.RAST.CDS.3341

5. Phosphopantothenate-Cysteine Ligase, EC 6.3.2.-, 6.3.2.5
   D-4-Phosphopantothenate + ATP + L-cysteine -> N-((R)-4-Phosphopantothenoyl)-L-cysteine + AMP + proton + Diphosphate  (cytoplasm)
   Genes: Paeniclostridium_sordellii_SSCC33589__.RAST.CDS.2191

6. Phosphopantothenoylcysteine Decarboxylase, EC 4.1.1.36
   N-((R)-4-Phosphopantothenoyl)-L-cysteine + proton -> Carbon dioxide + Pantetheine 4-phosphate  (cytoplasm)
   Genes: Paeniclostridium_sordellii_SSCC33589__.RAST.CDS.2191 and Paeniclostridium_sordellii_SSCC33589__.RAST.CDS.2191

7. Phosphopantetheine Adenylyltransferase (Ec 2.7.7.3)
   ATP + proton + Pantetheine 4-phosphate -> Dephospho-CoA + Diphosphate  (cytoplasm)
   Genes: Paeniclostridium_sordellii_SSCC33589__.RAST.CDS.2172

8. Dephospho Coenzyme A Kinase, EC 2.7.1.24
   ATP + Dephospho-CoA -> ADP + Coenzyme A + proton  (cytoplasm)
   Genes: Paeniclostridium_sordellii_SSCC33589__.RAST.CDS.1000

9. (R)-4-Phosphopantothenate:L-Cysteine Ligase Ec:6.3.2.5
   D-4-Phosphopantothenate + CTP + L-cysteine -> N-((R)-4-Phosphopantothenoyl)-L-cysteine + CMP + proton + Diphosphate  (cytoplasm)
   Genes: Paeniclostridium_sordellii_SSCC33589__.RAST.CDS.2191

Subsystem: CoA synthesis